L-leucine biosynthesis in Camellia sinensis

Class: Amino-acid biosynthesis. Proteins placed by automatic annotation (unreviewed entries).

Sub-pathway: L-leucine from 3-methyl-2-oxobutanoate
Step 1 of 4: 2-isopropylmalate synthase (EC 2.3.3.13). Genes: HYC85_019695 (A0A7J7GMN5), HYC85_012280 (A0A7J7HCS1), HYC85_012279 (A0A7J7HEQ7)
  3-methyl-2-oxobutanoate + acetyl-CoA + H2O = (2S)-2-isopropylmalate + CoA + H(+) [RHEA:21524]
Step 3 of 4: 3-isopropylmalate dehydrogenase (EC 1.1.1.85). Genes: HYC85_028430 (A0A7J7FVE7), HYC85_004405 (A0A7J7HWG8)
  (2R,3S)-3-isopropylmalate + NAD(+) = 4-methyl-2-oxopentanoate + CO2 + NADH [RHEA:32271]

Not placed at a step:
Other members. Genes: HYC85_019602 (A0A7J7GMM4)
